AGORA2 Parabacteroides distasonis ERR2230146: Exchange/demand reaction
Organism: Parabacteroides distasonis ERR2230146
117 reactions and 110 genes.
Reactions are grouped by the subsystem they have in other AGORA2 strains.

1. Demand for ATP, Cytosolic (DM_atp_c_)
   ATP + Water -> ADP + proton + hydrogenphosphate  (cytoplasm)

2. DNA replication (dreplication)
   -> DNA replication  (cytoplasm)
   Genes: (ERR2230146.contigs.RAST.CDS.3660 or ERR2230146.contigs.RAST.CDS.332 or ERR2230146.contigs.RAST.CDS.2987 or ERR2230146.contigs.RAST.CDS.2078 or ERR2230146.contigs.RAST.CDS.1932 or ERR2230146.contigs.RAST.CDS.151 or ERR2230146.contigs.RAST.CDS.2490 or ERR2230146.contigs.RAST.CDS.334 or ERR2230146.contigs.RAST.CDS.2705 or ERR2230146.contigs.RAST.CDS.3442 or ERR2230146.contigs.RAST.CDS.452 or ERR2230146.contigs.RAST.CDS.2326 or ERR2230146.contigs.RAST.CDS.409) and unknown genes and (ERR2230146.contigs.RAST.CDS.2582 or ERR2230146.contigs.RAST.CDS.145) and unknown gene and ERR2230146.contigs.RAST.CDS.1248 and ERR2230146.contigs.RAST.CDS.2684 and ERR2230146.contigs.RAST.CDS.1740 and ERR2230146.contigs.RAST.CDS.4001 and ERR2230146.contigs.RAST.CDS.3555 and ERR2230146.contigs.RAST.CDS.1508 and ERR2230146.contigs.RAST.CDS.4746 and ERR2230146.contigs.RAST.CDS.3320 and unknown genes and ERR2230146.contigs.RAST.CDS.3876 and unknown genes and ERR2230146.contigs.RAST.CDS.3645 and ERR2230146.contigs.RAST.CDS.4172 and ERR2230146.contigs.RAST.CDS.1483 and ERR2230146.contigs.RAST.CDS.2202 and ERR2230146.contigs.RAST.CDS.3396

3. Protein biosynthesis (pbiosynthesis)
   -> Protein biosynthesis  (cytoplasm)
   Genes: ERR2230146.contigs.RAST.CDS.4358 and ERR2230146.contigs.RAST.CDS.3036 and ERR2230146.contigs.RAST.CDS.2686 and unknown gene and ERR2230146.contigs.RAST.CDS.3044 and ERR2230146.contigs.RAST.CDS.3856 and ERR2230146.contigs.RAST.CDS.276 and ERR2230146.contigs.RAST.CDS.2843 and unknown gene and ERR2230146.contigs.RAST.CDS.3026 and ERR2230146.contigs.RAST.CDS.4142 and ERR2230146.contigs.RAST.CDS.3052 and ERR2230146.contigs.RAST.CDS.3053 and ERR2230146.contigs.RAST.CDS.3040 and unknown gene and ERR2230146.contigs.RAST.CDS.3559 and ERR2230146.contigs.RAST.CDS.1114 and ERR2230146.contigs.RAST.CDS.3771 and ERR2230146.contigs.RAST.CDS.3050 and ERR2230146.contigs.RAST.CDS.3041 and ERR2230146.contigs.RAST.CDS.3046 and ERR2230146.contigs.RAST.CDS.3051 and ERR2230146.contigs.RAST.CDS.667 and ERR2230146.contigs.RAST.CDS.1246 and ERR2230146.contigs.RAST.CDS.4804 and ERR2230146.contigs.RAST.CDS.3873 and ERR2230146.contigs.RAST.CDS.3049 and ERR2230146.contigs.RAST.CDS.3024 and ERR2230146.contigs.RAST.CDS.763 and ERR2230146.contigs.RAST.CDS.3431 and ERR2230146.contigs.RAST.CDS.541 and ERR2230146.contigs.RAST.CDS.3307 and ERR2230146.contigs.RAST.CDS.3047 and ERR2230146.contigs.RAST.CDS.3045 and ERR2230146.contigs.RAST.CDS.3863 and ERR2230146.contigs.RAST.CDS.2361 and ERR2230146.contigs.RAST.CDS.4143 and ERR2230146.contigs.RAST.CDS.4512 and ERR2230146.contigs.RAST.CDS.3855 and ERR2230146.contigs.RAST.CDS.3038 and ERR2230146.contigs.RAST.CDS.3033 and ERR2230146.contigs.RAST.CDS.83 and ERR2230146.contigs.RAST.CDS.4690 and ERR2230146.contigs.RAST.CDS.3732 and ERR2230146.contigs.RAST.CDS.4170 and ERR2230146.contigs.RAST.CDS.3029 and ERR2230146.contigs.RAST.CDS.3761 and ERR2230146.contigs.RAST.CDS.3055 and ERR2230146.contigs.RAST.CDS.4169 and ERR2230146.contigs.RAST.CDS.3039 and ERR2230146.contigs.RAST.CDS.3854 and ERR2230146.contigs.RAST.CDS.3027 and ERR2230146.contigs.RAST.CDS.4140 and ERR2230146.contigs.RAST.CDS.762 and ERR2230146.contigs.RAST.CDS.3558 and ERR2230146.contigs.RAST.CDS.3048 and ERR2230146.contigs.RAST.CDS.3028 and ERR2230146.contigs.RAST.CDS.3034 and ERR2230146.contigs.RAST.CDS.664 and ERR2230146.contigs.RAST.CDS.1445 and ERR2230146.contigs.RAST.CDS.3035 and ERR2230146.contigs.RAST.CDS.3560 and ERR2230146.contigs.RAST.CDS.1113 and unknown gene and ERR2230146.contigs.RAST.CDS.3042 and ERR2230146.contigs.RAST.CDS.764 and unknown genes and ERR2230146.contigs.RAST.CDS.3037 and ERR2230146.contigs.RAST.CDS.2156 and ERR2230146.contigs.RAST.CDS.1402 and ERR2230146.contigs.RAST.CDS.3056 and ERR2230146.contigs.RAST.CDS.4250 and ERR2230146.contigs.RAST.CDS.3043 and ERR2230146.contigs.RAST.CDS.3603 and ERR2230146.contigs.RAST.CDS.4105 and ERR2230146.contigs.RAST.CDS.4541

4. RNA transcription (rtranscription)
   -> RNA transcription  (cytoplasm)
   Genes: ERR2230146.contigs.RAST.CDS.3968 and ERR2230146.contigs.RAST.CDS.3306 and ERR2230146.contigs.RAST.CDS.4581 and ERR2230146.contigs.RAST.CDS.3777 and ERR2230146.contigs.RAST.CDS.3852 and ERR2230146.contigs.RAST.CDS.4807 and ERR2230146.contigs.RAST.CDS.50 and ERR2230146.contigs.RAST.CDS.3025 and unknown gene and ERR2230146.contigs.RAST.CDS.3853 and ERR2230146.contigs.RAST.CDS.1265 and unknown genes

Boundary reactions, cytoplasm, leaves the system: 2-(Hydroxymethyl)phenol; 4-Hydroxy-benzyl alcohol; 5-deoxyribose; 5-Methylthio-D-ribose.

Boundary reactions, extracellular, both ways: (S)-propane-1,2-diol; meso-2,6-Diaminoheptanedioate; 2-Hydroxyphenylacetate; Acetate; Adenine; Adenosine; Adenosylcobalamin; L-alanine; L-arabinose; Arabinotriose; Arsenobetaine; calcium(2+); Cob(I)alamin; Cob(II)alamin; Cadmium; cellobiose; Chloride; Carbon dioxide; Co2+; chromate; crotonobetaine; Cu2+; L-cysteine; Cytidine; 2-deoxyadenosine; Deoxycytidine; Dextrin; Deoxyguanosine; Deoxyinosine; Deoxyuridine; Fe2+; Fe3+; Formate; D-Fructose; Fumarate; D-Galactose; D-Glucosamine; gamma-butyrobetaine; glycolaldehyde; D-glucose; D-gluconate; D-glucuronate; L-glutamate; Glycine; glycine betaine; Glycerol; proton; Water; Hydrogen sulfide; Hg2+; Inosine; Isobutyrate, 2-Methylpropanoate; Isocaproate; Isovalerate, 3-Methylbutanoate; potassium; Kestose (2 fru, 1 glc inulin-type fructo-oligosaccharide); Kestopentaose (4 fru, 1 glc inulin-type fructo-oligosaccharide); Kestotetraose (3 fru, 1 glc inulin-type fructo-oligosaccharide); D-lactate; Lactose; L-leucine; Laminaribiose; laminarin (n=30 repeat units, beta -1,3 glc); L-lysine; Maltose; D-Mannose; mannotriose (beta-1,4); Melibiose; L-methionine; magnesium; Mn2+; Sodium; Ammonium; Nitrate; O2; phenylacetate; Lead; L-phenylalanine; Protoheme; hydrogenphosphate; Propionate; Diphosphate; L-proline; Putrescine; Pyruvate; Raffinose; L-Rhamnose; Salicin; L-serine; sulfate; Spermidine; starch, structure 1 (1,6-{7[1,4-Glc], 4[1,4-Glc]}); starch, structure 2 (1,6-{2[1,4-Glc], [1,4-Glc]}); Stachyose; Succinate; Sucrose; Taurine; Thiamin; Thymidine; Trehalose; thiosulfate(2-); tetradecanoate (n-C14:0); Urea; Uridine; L-valine; Xanthine; aldehydo-D-xylose; Zinc.

Boundary reactions, cytoplasm, both ways: Produced biomass.

Genes: ERR2230146.contigs.RAST.CDS.3660, ERR2230146.contigs.RAST.CDS.332, ERR2230146.contigs.RAST.CDS.2987, ERR2230146.contigs.RAST.CDS.2078, ERR2230146.contigs.RAST.CDS.1932, ERR2230146.contigs.RAST.CDS.151, ERR2230146.contigs.RAST.CDS.2490, ERR2230146.contigs.RAST.CDS.334, ERR2230146.contigs.RAST.CDS.2705, ERR2230146.contigs.RAST.CDS.3442, ERR2230146.contigs.RAST.CDS.452, ERR2230146.contigs.RAST.CDS.2326, ERR2230146.contigs.RAST.CDS.409, ERR2230146.contigs.RAST.CDS.2582, ERR2230146.contigs.RAST.CDS.145, ERR2230146.contigs.RAST.CDS.1248, ERR2230146.contigs.RAST.CDS.2684, ERR2230146.contigs.RAST.CDS.1740, ERR2230146.contigs.RAST.CDS.4001, ERR2230146.contigs.RAST.CDS.3555, ERR2230146.contigs.RAST.CDS.1508, ERR2230146.contigs.RAST.CDS.4746, ERR2230146.contigs.RAST.CDS.3320, ERR2230146.contigs.RAST.CDS.3876, ERR2230146.contigs.RAST.CDS.3645, ERR2230146.contigs.RAST.CDS.4172, ERR2230146.contigs.RAST.CDS.1483, ERR2230146.contigs.RAST.CDS.2202, ERR2230146.contigs.RAST.CDS.3396, ERR2230146.contigs.RAST.CDS.4358, ERR2230146.contigs.RAST.CDS.3036, ERR2230146.contigs.RAST.CDS.2686, ERR2230146.contigs.RAST.CDS.3044, ERR2230146.contigs.RAST.CDS.3856, ERR2230146.contigs.RAST.CDS.276, ERR2230146.contigs.RAST.CDS.2843, ERR2230146.contigs.RAST.CDS.3026, ERR2230146.contigs.RAST.CDS.4142, ERR2230146.contigs.RAST.CDS.3052, ERR2230146.contigs.RAST.CDS.3053, ERR2230146.contigs.RAST.CDS.3040, ERR2230146.contigs.RAST.CDS.3559, ERR2230146.contigs.RAST.CDS.1114, ERR2230146.contigs.RAST.CDS.3771, ERR2230146.contigs.RAST.CDS.3050, ERR2230146.contigs.RAST.CDS.3041, ERR2230146.contigs.RAST.CDS.3046, ERR2230146.contigs.RAST.CDS.3051, ERR2230146.contigs.RAST.CDS.667, ERR2230146.contigs.RAST.CDS.1246, ERR2230146.contigs.RAST.CDS.4804, ERR2230146.contigs.RAST.CDS.3873, ERR2230146.contigs.RAST.CDS.3049, ERR2230146.contigs.RAST.CDS.3024, ERR2230146.contigs.RAST.CDS.763, ERR2230146.contigs.RAST.CDS.3431, ERR2230146.contigs.RAST.CDS.541, ERR2230146.contigs.RAST.CDS.3307, ERR2230146.contigs.RAST.CDS.3047, ERR2230146.contigs.RAST.CDS.3045, ERR2230146.contigs.RAST.CDS.3863, ERR2230146.contigs.RAST.CDS.2361, ERR2230146.contigs.RAST.CDS.4143, ERR2230146.contigs.RAST.CDS.4512, ERR2230146.contigs.RAST.CDS.3855, ERR2230146.contigs.RAST.CDS.3038, ERR2230146.contigs.RAST.CDS.3033, ERR2230146.contigs.RAST.CDS.83, ERR2230146.contigs.RAST.CDS.4690, ERR2230146.contigs.RAST.CDS.3732, ERR2230146.contigs.RAST.CDS.4170, ERR2230146.contigs.RAST.CDS.3029, ERR2230146.contigs.RAST.CDS.3761, ERR2230146.contigs.RAST.CDS.3055, ERR2230146.contigs.RAST.CDS.4169, ERR2230146.contigs.RAST.CDS.3039, ERR2230146.contigs.RAST.CDS.3854, ERR2230146.contigs.RAST.CDS.3027, ERR2230146.contigs.RAST.CDS.4140, ERR2230146.contigs.RAST.CDS.762, ERR2230146.contigs.RAST.CDS.3558, ERR2230146.contigs.RAST.CDS.3048, ERR2230146.contigs.RAST.CDS.3028, ERR2230146.contigs.RAST.CDS.3034, ERR2230146.contigs.RAST.CDS.664, ERR2230146.contigs.RAST.CDS.1445, ERR2230146.contigs.RAST.CDS.3035, ERR2230146.contigs.RAST.CDS.3560, ERR2230146.contigs.RAST.CDS.1113, ERR2230146.contigs.RAST.CDS.3042, ERR2230146.contigs.RAST.CDS.764, ERR2230146.contigs.RAST.CDS.3037, ERR2230146.contigs.RAST.CDS.2156, ERR2230146.contigs.RAST.CDS.1402, ERR2230146.contigs.RAST.CDS.3056, ERR2230146.contigs.RAST.CDS.4250, ERR2230146.contigs.RAST.CDS.3043, ERR2230146.contigs.RAST.CDS.3603, ERR2230146.contigs.RAST.CDS.4105, ERR2230146.contigs.RAST.CDS.4541, ERR2230146.contigs.RAST.CDS.3968, ERR2230146.contigs.RAST.CDS.3306, ERR2230146.contigs.RAST.CDS.4581, ERR2230146.contigs.RAST.CDS.3777, ERR2230146.contigs.RAST.CDS.3852, ERR2230146.contigs.RAST.CDS.4807, ERR2230146.contigs.RAST.CDS.50, ERR2230146.contigs.RAST.CDS.3025, ERR2230146.contigs.RAST.CDS.3853, ERR2230146.contigs.RAST.CDS.1265